Pyridoxal 5'-phosphate salvage in Neoaquamicrobium microcysteis

Class: Cofactor metabolism. Proteins placed by automatic annotation (unreviewed entries).

Sub-pathway: pyridoxal 5'-phosphate from pyridoxine 5'-phosphate
Step 1 of 1: pyridoxal 5'-phosphate synthase (EC 1.4.3.5). Genes: pdxH (FY036_12430, A0A5D4GUR8)
  pyridoxine 5'-phosphate + O2 = pyridoxal 5'-phosphate + H2O2 [RHEA:15149]
  pyridoxamine 5'-phosphate + O2 + H2O = pyridoxal 5'-phosphate + H2O2 + NH4(+) [RHEA:15817]
